Two-component system - Nocardioides bizhenqiangii
KEGG pathway nbi02020
Organism: Nocardioides bizhenqiangii (Prokaryotes > Bacteria > Actinomycetota > Nocardioides)
Projected from a reference pathway through KEGG orthologs, so not all of it need apply to this organism.
Only part of this genome's gene assignments is listed here.
Class: Environmental Information Processing > Signal transduction

Two-component signal transduction systems enable bacteria to sense, respond, and adapt to changes in their environment or in their intracellular state. Each two-component system consists of a sensor protein-histidine kinase (HK) and a response regulator (RR). In the prototypical two-component pathway, the sensor HK phosphorylates its own conserved His residue in response to a signal(s) in the environment. Subsequently, the phosphoryl group of HK is transferred onto a specific Asp residue on the RR. The activated RR can then effect changes in cellular physiology, often by regulating gene expression. Two-component pathways thus often enable cells to sense and respond to stimuli by inducing changes in transcription.

[Interactions and regulation (reference wiring, genes placed by orthology)]
Orthophosphate is linked to SHK19_18210 [senX3] (relation type not given).
mtrB activates mtrA by phosphorylation.
mtrA induces expression of dnaA.

[Genes]
SHK19_14750: NADP-dependent malic enzyme [K00027; EC 1.1.1.38]
SHK19_20590: NAD-dependent malic enzyme [K00027; EC 1.1.1.38]
frdA (SHK19_21755): (GenBank) fumarate reductase (quinol) flavoprotein subunit [K00244; EC 1.3.5.1]
SHK19_21750: succinate dehydrogenase/fumarate reductase iron-sulfur subunit [K00245; EC 1.3.5.1]
frdD (SHK19_21740): succinate dehydrogenase subunit D [K00247]
SHK19_17395: cytochrome ubiquinol oxidase subunit I [K00425; EC 7.1.1.7]
SHK19_17390: cytochrome d ubiquinol oxidase subunit II [K00426; EC 7.1.1.7]
SHK19_00365: acetyl-CoA C-acetyltransferase [K00626; EC 2.3.1.9]
SHK19_05900: acetyl-CoA C-acetyltransferase [K00626; EC 2.3.1.9]
SHK19_12290: thiolase domain-containing protein [K00626; EC 2.3.1.9]
SHK19_12985: acetyl-CoA C-acetyltransferase [K00626; EC 2.3.1.9]
SHK19_14390: acetyl-CoA C-acetyltransferase [K00626; EC 2.3.1.9]
SHK19_07660: [protein-PII] uridylyltransferase [K00990; EC 2.7.7.59]
SHK19_03230: alkaline phosphatase D family protein [K01113; EC 3.1.3.1]
SHK19_06595: alkaline phosphatase D family protein [K01113; EC 3.1.3.1]
SHK19_08115: alkaline phosphatase D family protein [K01113; EC 3.1.3.1]
SHK19_11820: glycoside hydrolase family 9 protein [K01179; EC 3.2.1.4]
SHK19_19520: CoA ester lyase [K01644; EC 4.1.3.34]
SHK19_02865: glutamine synthetase family protein [K01915; EC 6.3.1.2]
SHK19_09225: glutamine synthetase family protein [K01915; EC 6.3.1.2]
glnA (SHK19_09580): (GenBank) type I glutamate--ammonia ligase [K01915; EC 6.3.1.2]
SHK19_11990: COX15/CtaA family protein [K02259; EC 1.17.99.9]
cpaB (SHK19_13925): pilus assembly protein CpaB [K02279]
SHK19_05275: ATPase, T2SS/T4P/T4SS family [K02283; EC 7.4.2.8]
SHK19_13935: CpaF family protein [K02283; EC 7.4.2.8]
SHK19_16735: ATPase, T2SS/T4P/T4SS family [K02283; EC 7.4.2.8]
dnaA (SHK19_00005): chromosomal replication initiator protein [K02313]
uraH (SHK19_04560): (GenBank) hydroxyisourate hydrolase [K07127; EC 3.5.2.17]
SHK19_15340: M15 family metallopeptidase [K07260; EC 3.4.17.14]
SHK19_00715: HAMP domain-containing sensor histidine kinase [K07653; EC 2.7.13.3]
mtrB (SHK19_15980): (GenBank) MtrAB system histidine kinase MtrB [K07654; EC 2.7.13.3]
mtrA (SHK19_15985): two-component system, OmpR family, response regulator MtrA [K07670]
SHK19_18210: ATP-binding protein [K07768; EC 2.7.13.3]
SHK19_15350: HAMP domain-containing sensor histidine kinase [K18351; EC 2.7.13.3]
SHK19_19900: low molecular weight protein-tyrosine-phosphatase [K25307; EC 3.1.3.48]
